Organism: Geodermatophilus obscurus. Proteins placed by automatic annotation (unreviewed entries).

Sub-pathway: 2-oxobutanoate from L-threonine
Step 1 of 1: threonine ammonia-lyase (EC 4.3.1.19). Genes: ilvA (SAMN05660359_03336, A0A1I5H276)
  L-threonine = 2-oxobutanoate + NH4(+) [RHEA:22108]

Sub-pathway: 2-oxobutanoate from pyruvate
Step 1 of 3: (R)-citramalate synthase (EC 2.3.3.21). Genes: SAMN05660359_02984 (A0A1I5GP58)
  pyruvate + acetyl-CoA + H2O = (3R)-citramalate + CoA + H(+) [RHEA:19045]

Sub-pathway: L-isoleucine from 2-oxobutanoate
Step 1 of 4: acetolactate synthase (EC 2.2.1.6). Genes: SAMN05660359_02991 (A0A1I5GPB3), SAMN05660359_02992 (A0A1I5GPG1)
  2 pyruvate + H(+) = (2S)-2-acetolactate + CO2 [RHEA:25249]
Step 2 of 4: ketol-acid reductoisomerase (NADP(+)) (EC 1.1.1.86); ketol-acid reductoisomerase [NAD(P)(+)] (EC 1.1.1.383). Genes: ilvC (SAMN05660359_02990, A0A1I5GPB2)
  (2R)-2,3-dihydroxy-3-methylbutanoate + NADP(+) = (2S)-2-acetolactate + NADPH + H(+) [RHEA:22068]
  (2R,3R)-2,3-dihydroxy-3-methylpentanoate + NADP(+) = (S)-2-ethyl-2-hydroxy-3-oxobutanoate + NADPH + H(+) [RHEA:13493]
Step 3 of 4: dihydroxy-acid dehydratase (EC 4.2.1.9). Genes: ilvD (SAMN05660359_02995, A0A1I5GPH0)
  (2R)-2,3-dihydroxy-3-methylbutanoate = 3-methyl-2-oxobutanoate + H2O [RHEA:24809]
  (2R,3R)-2,3-dihydroxy-3-methylpentanoate = (S)-3-methyl-2-oxopentanoate + H2O [RHEA:27694]
Step 4 of 4: branched-chain-amino-acid transaminase (EC 2.6.1.42). Genes: SAMN05660359_04537 (A0A1I5IDW8)
  L-valine + 2-oxoglutarate = 3-methyl-2-oxobutanoate + L-glutamate [RHEA:24813]
  L-leucine + 2-oxoglutarate = 4-methyl-2-oxopentanoate + L-glutamate [RHEA:18321]
  L-isoleucine + 2-oxoglutarate = (S)-3-methyl-2-oxopentanoate + L-glutamate [RHEA:24801]

Not placed at a step:
Other members. Genes: SAMN05660359_00829 (A0A1I5DJN1)

Pathway: L-isoleucine biosynthesis (amino-acid biosynthesis) in Geodermatophilus obscurus.
